PTPRM
Organism: Bos taurus

Ligands in cell-cell communication lists:
1. PTPRM: listed by ConnectomeDB2025; inferred from the human pair; PMID 8394372